EMBL GEMs Pseudoalteromonas translucida KMM 520: Histidine metabolism
Organism: Pseudoalteromonas translucida KMM 520
14 reactions and 14 genes.
The model file names no subsystems; reactions are grouped by the subsystem or pathway that their identifiers have in BiGG, VMH, KEGG or MetaCyc, so a group may be only a fragment of its pathway.

1. Allantoate amidinohydrolase  reversible, EC 3.5.3.4
   Allantoate + H2O <-> (-)-Ureidoglycolate + Urea  (cytosol)

2. Phosphoribosylpyrophosphate synthetase, EC 2.7.6.1
   ATP + Alpha-D-Ribose 5-phosphate <-> AMP + H+ + 5-Phospho-alpha-D-ribose 1-diphosphate  (cytosol)
   Genes: WP_058372954.1

3. ATP phosphoribosyltransferase, EC 2.4.2.17
   ATP + 5-Phospho-alpha-D-ribose 1-diphosphate -> Diphosphate + 1-(5-Phosphoribosyl)-ATP  (cytosol)
   Genes: WP_058375080.1

4. Phosphoribosyl-ATP pyrophosphatase, EC 3.6.1.31
   H2O + 1-(5-Phosphoribosyl)-ATP -> H+ + Diphosphate + 1-(5-Phosphoribosyl)-AMP  (cytosol)
   Genes: WP_058375069.1

5. Phosphoribosyl-AMP cyclohydrolase, EC 3.5.4.19
   H2O + 1-(5-Phosphoribosyl)-AMP -> 1-(5-Phosphoribosyl)-5-[(5-phosphoribosylamino)methylideneamino]imidazole-4-carboxamide  (cytosol)
   Genes: WP_058375069.1

6. 1-(5-phosphoribosyl)-5-[(5-phosphoribosylamino)methylideneamino)imidazole-4-carboxamide isomerase, EC 5.3.1.16
   1-(5-Phosphoribosyl)-5-[(5-phosphoribosylamino)methylideneamino]imidazole-4-carboxamide <-> 5-[(5-phospho-1-deoxyribulos-1-ylamino)methylideneamino]-1-(5-phosphoribosyl)imidazole-4-carboxamide  (cytosol)
   Genes: WP_058375075.1 or WP_083497485.1

7. Imidazole-glycerol-3-phosphate synthase, EC 4.1.3.-
   L-Glutamine + 5-[(5-phospho-1-deoxyribulos-1-ylamino)methylideneamino]-1-(5-phosphoribosyl)imidazole-4-carboxamide -> 5-Amino-1-(5-Phospho-D-ribosyl)imidazole-4-carboxamide + D-erythro-1-(Imidazol-4-yl)glycerol 3-phosphate + L-Glutamate + H+  (cytosol)
   Genes: WP_011330107.1 and WP_058375076.1

8. Imidazoleglycerol-phosphate dehydratase, EC 4.2.1.19
   D-erythro-1-(Imidazol-4-yl)glycerol 3-phosphate -> H2O + 3-(Imidazol-4-yl)-2-oxopropyl phosphate  (cytosol)
   Genes: WP_058375077.1

9. Histidinol-phosphate transaminase, EC 2.6.1.9
   L-Glutamate + 3-(Imidazol-4-yl)-2-oxopropyl phosphate -> 2-Oxoglutarate + L-Histidinol phosphate  (cytosol)
   Genes: WP_058375078.1

10. Histidinol-phosphatase, EC 3.1.3.15
   H2O + L-Histidinol phosphate -> L-Histidinol + Phosphate  (cytosol)
   Genes: WP_058375077.1

11. Histidinol dehydrogenase, EC 1.1.1.23
   H2O + L-Histidinol + 2 NAD+ -> 3 H+ + L-Histidine + 2 NADH  (cytosol)
   Genes: WP_058375079.1

12. Histidase r, EC 4.3.1.3
   L-Histidine -> Ammonium + Urocanate  (cytosol)
   Genes: WP_058374282.1 or WP_058375006.1

13. Urocanase, EC 4.2.1.49
   H2O + Urocanate -> 4-Imidazolone-5-propanoate  (cytosol)
   Genes: WP_058374281.1

14. Imidazolonepropionase, EC 3.5.2.7
   H2O + 4-Imidazolone-5-propanoate -> H+ + N-Formimidoyl-L-glutamate  (cytosol)
   Genes: WP_058374279.1

Genes: WP_058375080.1, WP_058374282.1, WP_058375006.1, WP_058375079.1, WP_058375077.1, WP_058375078.1, WP_011330107.1, WP_058375076.1, WP_058374279.1, WP_058375069.1, WP_058375075.1, WP_083497485.1, WP_058372954.1, WP_058374281.1